Menaquinone biosynthesis in Galemys pyrenaicus

Class: Quinol/quinone metabolism. Proteins placed by automatic annotation (unreviewed entries).

Member: 4-hydroxybenzoate polyprenyltransferase (EC 2.5.1.39). Genes: J0S82_016329 (A0A8J5ZV01)
  menadiol + (2E,6E,10E)-geranylgeranyl diphosphate = menaquinol-4 + diphosphate [RHEA:74083]
  all-trans-decaprenyl diphosphate + 4-hydroxybenzoate = 4-hydroxy-3-(all-trans-decaprenyl)benzoate + diphosphate [RHEA:44564]
